AGORA2 Klebsiella pneumoniae ERR2221121: Alanine and aspartate metabolism
Organism: Klebsiella pneumoniae ERR2221121
11 reactions and 16 genes.
Reactions are grouped by the subsystem they have in other AGORA2 strains.

1. Alanine glyoxylate aminotransferase (irreversible), EC 2.6.1.44
   L-alanine + glyoxylate -> Glycine + Pyruvate  (cytoplasm)
   Genes: ERR2221121.contigs.RAST.CDS.661 and ERR2221121.contigs.RAST.CDS.661

2. Alanine Racemase, EC 5.1.1.1
   L-alanine <-> D-alanine  (cytoplasm)
   Genes: ERR2221121.contigs.RAST.CDS.1201 or ERR2221121.contigs.RAST.CDS.4899

3. D-alanine--D-alanine ligase (EC 6.3.2.4)
   2 D-alanine + ATP -> ADP + D-Alanyl-D-alanine + H+ + phosphate  (cytoplasm)

4. D-Amino acid dehydrogenase, EC 1.4.99.1
   D-alanine + FAD + H2O -> FADH2 + Ammonium + Pyruvate  (cytoplasm)
   Genes: ERR2221121.contigs.RAST.CDS.4900 or ERR2221121.contigs.RAST.CDS.4751

5. Argininosuccinate Lyase, EC 4.3.2.1
   N(omega)-(L-Arginino)succinate <-> L-arginine + Fumarate  (cytoplasm)
   Genes: ERR2221121.contigs.RAST.CDS.2709

6. Argininosuccinate Synthase, EC 6.3.4.5
   L-aspartate + ATP + L-citrulline -> AMP + N(omega)-(L-Arginino)succinate + H+ + Diphosphate  (cytoplasm)
   Genes: ERR2221121.contigs.RAST.CDS.1698

7. Asparagine Synthase (Glutamine-Hydrolysing), EC 6.3.5.4
   L-aspartate + ATP + L-glutamine + H2O -> AMP + L-asparagine + L-glutamate + H+ + Diphosphate  (cytoplasm)
   Genes: ERR2221121.contigs.RAST.CDS.2853

8. L-Asparagine Amidohydrolase / Cyanoamino Acid Metabolism / Nitrogen Metabolism Ec:3.5.1.1 Ec:3.5.1.38
   L-asparagine + H2O -> L-aspartate + Ammonium  (cytoplasm)
   Genes: ERR2221121.contigs.RAST.CDS.993

9. asparagine synthetase, EC 6.3.1.1
   L-aspartate + ATP + Ammonium -> AMP + L-asparagine + H+ + Diphosphate  (cytoplasm)
   Genes: ERR2221121.contigs.RAST.CDS.3303

10. L-aspartase, EC 4.3.1.1
   L-aspartate -> Fumarate + Ammonium  (cytoplasm)
   Genes: ERR2221121.contigs.RAST.CDS.1523

11. Aspartate Transaminase, EC 2.6.1.1
   2-Oxoglutarate + L-aspartate <-> L-glutamate + Oxaloacetate  (cytoplasm)
   Genes: ERR2221121.contigs.RAST.CDS.3939 or ERR2221121.contigs.RAST.CDS.869 or ERR2221121.contigs.RAST.CDS.792 or ERR2221121.contigs.RAST.CDS.791 or ERR2221121.contigs.RAST.CDS.2368